Tetrahydrofolate biosynthesis in Cryobacterium ruanii

Class: Cofactor biosynthesis. Proteins placed by automatic annotation (unreviewed entries).

Sub-pathway: 2-amino-4-hydroxy-6-hydroxymethyl-7,8-dihydropteridine diphosphate from 7,8-dihydroneopterin triphosphate
Step 3 of 4: dihydroneopterin aldolase (EC 4.1.2.25). Genes: folB (E3T47_00395, A0A4R9AU61)
  7,8-dihydroneopterin = 6-hydroxymethyl-7,8-dihydropterin + glycolaldehyde [RHEA:10540]
Step 4 of 4: 2-amino-4-hydroxy-6-hydroxymethyldihydropteridine diphosphokinase (EC 2.7.6.3). Genes: folK (E3T47_00400, A0A4R9ATS7)
  6-hydroxymethyl-7,8-dihydropterin + ATP = (7,8-dihydropterin-6-yl)methyl diphosphate + AMP + H(+) [RHEA:11412]

Sub-pathway: 7,8-dihydrofolate from 2-amino-4-hydroxy-6-hydroxymethyl-7,8-dihydropteridine diphosphate and 4-aminobenzoate
Step 1 of 2: dihydropteroate synthase (EC 2.5.1.15). Genes: folP (E3T47_00390, A0A4R9AVN9)
  (7,8-dihydropterin-6-yl)methyl diphosphate + 4-aminobenzoate = 7,8-dihydropteroate + diphosphate [RHEA:19949]

Sub-pathway: 5,6,7,8-tetrahydrofolate from 7,8-dihydrofolate
Step 1 of 1: dihydrofolate reductase (EC 1.5.1.3). Genes: E3T47_14885 (A0A4R9AK23)
  (6S)-5,6,7,8-tetrahydrofolate + NADP(+) = 7,8-dihydrofolate + NADPH + H(+) [RHEA:15009]

Not placed at a step:
Other members. Genes: folP (E3T47_01235, A0A4R9AT21)
